Organism: Chlorobium ferrooxidans DSM 13031. Proteins placed by automatic annotation (unreviewed entries).

Sub-pathway: L-serine from 3-phospho-D-glycerate
Step 1 of 3: phosphoglycerate dehydrogenase (EC 1.1.1.95); 2-oxoglutarate reductase (EC 1.1.1.399). Genes: CferDRAFT_0484 (Q0YQ77)
  (2R)-3-phosphoglycerate + NAD(+) = 3-phosphooxypyruvate + NADH + H(+) [RHEA:12641]
  (R)-2-hydroxyglutarate + NAD(+) = 2-oxoglutarate + NADH + H(+) [RHEA:49612]
Step 3 of 3: phosphoserine phosphatase (EC 3.1.3.3). Genes: CferDRAFT_1276 (Q0YSC1)
  O-phospho-L-serine + H2O = L-serine + phosphate [RHEA:21208]
  O-phospho-D-serine + H2O = D-serine + phosphate [RHEA:24873]

Pathway: L-serine biosynthesis (amino-acid biosynthesis) in Chlorobium ferrooxidans DSM 13031.
